L-glutamine degradation I

Organism: Arabidopsis lyrata
Source: AlyrataCyc enzyme list, placed on PMN pathways by enzyme name (computationally predicted pathway/genome database)

Reactions in order:
1. L-glutamine + H2O => L-glutamate + ammonia + H+ (EC 3.5.1.38, 3.5.1.2; GLUTAMIN-RXN)
   enzyme: glutaminase, encoded by AL6G13760, AL6G48680, AL6G51050, AL7G33580, AL6G50800, AL5G14200, AL6G25120, AL3G43250, AL3G28700, AL6G20740, AL6G17660, AL3G24340, AL2G11570, AL5G13440, AL4G30900, AL2G24370, AL5G17190, AL2G24450, AL4G39190, AL5G26490, AL1G37700, AL810U10030, AL8G28160, AL8G42510, AL1G43750, AL8G37130, AL1G45000, AL4G35230, AL7G16330, AL7G25950, AL6G48990, AL7G18780, AL6G10710

Genes (33): AL6G13760, AL6G48680, AL6G51050, AL7G33580, AL6G50800, AL5G14200, AL6G25120, AL3G43250, AL3G28700, AL6G20740, AL6G17660, AL3G24340, AL2G11570, AL5G13440, AL4G30900, AL2G24370, AL5G17190, AL2G24450, AL4G39190, AL5G26490, AL1G37700, AL810U10030, AL8G28160, AL8G42510, AL1G43750, AL8G37130, AL1G45000, AL4G35230, AL7G16330, AL7G25950, AL6G48990, AL7G18780, AL6G10710

Identifier: GLUTAMINDEG-PWY
Pathway class: L-glutamine Degradation
Linked pathways: L-glutamate -> L-glutamate degradation II
Evidence in the reference record: experimental

Summary (from the reference record of this pathway):
General Background

L-glutamine is the amino group donor for many cellular biosynthetic reactions and serves as a storage reservoir of ammonia, playing an important role in nitrogen metabolism. In eukaryotes, L-glutamine is converted to L-glutamate by glutaminase, the enzyme responsible for L-glutamine catabolism. In plants, bacteria, and archaea, L-glutamine can also be converted to L-glutamate by the reversible glutamate synthase reaction, also known as GOGAT for glutamine: α-oxoglutarate aminotransferase (see pathway glutamine degradation II). [Voet04, Gottschalk86]

About This Pathway

Wild-type Escherichia coli K-12 grows only poorly on L-glutamine as the sole source of carbon, although mutants that gain the ability to utilize L-glutamine can be isolated easily [PMID 6115851]. In contrast, L-glutamine supports rapid growth as the sole source of nitrogen, although growth is biphasic with a transition in mid-log phase [PMID 12218022]. No mutants unable to utilize L-glutamine as the sole source of nitrogen have been identified.

Two enzymes able to degrade L-glutamine, glutaminase and glutaminase B, were purified from Escherichia coli B; no mutants were identified at the time, and thus the identity of the genes encoding them has not been established. Recently, two genes encoding glutaminases with properties resembling those of glutaminase A and B have been identified in Escherichia coli K-12 [PMID 18459799]. Reviewed in Reitzer, L., Catabolism of Amino Acids and Related Compounds, Module 3.4.7 [ECOSAL].
